MapMan bin: Protein translocation > nucleus > nucleocytoplasmic transport > cargo receptor activities > import karyopherin (SAD2/EMA1)
Species: Zostera marina
Database: MapMan bin assignment (PLAZA 5.0)
Identifier: 23.5.1.2.8
Parent bin: Protein translocation > nucleus > nucleocytoplasmic transport > cargo receptor activities

Genes assigned to this bin (1):
- Zosma04g05150
